Tetrahydrofolate biosynthesis in Paenibacillus zeisoli

Class: Cofactor biosynthesis. Proteins placed by automatic annotation (unreviewed entries).

Sub-pathway: 2-amino-4-hydroxy-6-hydroxymethyl-7,8-dihydropteridine diphosphate from 7,8-dihydroneopterin triphosphate
Step 3 of 4: dihydroneopterin aldolase (EC 4.1.2.25). Genes: folB (EJP77_20255, A0A433X1G4)
  7,8-dihydroneopterin = 6-hydroxymethyl-7,8-dihydropterin + glycolaldehyde [RHEA:10540]
Step 4 of 4: 2-amino-4-hydroxy-6-hydroxymethyldihydropteridine diphosphokinase (EC 2.7.6.3). Genes: folK (EJP77_20260, A0A3S1BPV3)
  6-hydroxymethyl-7,8-dihydropterin + ATP = (7,8-dihydropterin-6-yl)methyl diphosphate + AMP + H(+) [RHEA:11412]

Sub-pathway: 7,8-dihydrofolate from 2-amino-4-hydroxy-6-hydroxymethyl-7,8-dihydropteridine diphosphate and 4-aminobenzoate
Step 1 of 2: dihydropteroate synthase (EC 2.5.1.15). Genes: folP (EJP77_20250, A0A3S1JKU7)
  (7,8-dihydropterin-6-yl)methyl diphosphate + 4-aminobenzoate = 7,8-dihydropteroate + diphosphate [RHEA:19949]

Sub-pathway: 5,6,7,8-tetrahydrofolate from 7,8-dihydrofolate
Step 1 of 1: dihydrofolate reductase (EC 1.5.1.3). Genes: EJP77_02685 (A0A433XPG2)
  (6S)-5,6,7,8-tetrahydrofolate + NADP(+) = 7,8-dihydrofolate + NADPH + H(+) [RHEA:15009]
